Amino sugar and nucleotide sugar metabolism - Staphylococcus hyicus
KEGG pathway shu00520
Organism: Staphylococcus hyicus (Prokaryotes > Bacteria > Bacilli > Staphylococcus)
Projected from a reference pathway through KEGG orthologs, so not all of it need apply to this organism.
Only part of this genome's gene assignments is listed here.
Class: Metabolism > Glycan biosynthesis and metabolism

[UDP-MurNAc biosynthesis, Fru-6P => UDP-MurNAc (module M00995, complete in this genome)]
1. D-Fructose 6-phosphate => D-Glucosamine 6-phosphate. L-Glutamine + D-Fructose 6-phosphate <=> L-Glutamate + D-Glucosamine 6-phosphate (R00768, EC 2.6.1.16). Catalysed by glutamine---fructose-6-phosphate transaminase (isomerizing): glmS (SHYC_03535).
2. D-Glucosamine 6-phosphate <=> alpha-D-Glucosamine 1-phosphate. alpha-D-Glucosamine 1-phosphate <=> D-Glucosamine 6-phosphate (R02060, EC 5.4.2.10). Catalysed by phosphoglucosamine mutase: glmM (SHYC_03530).
3. alpha-D-Glucosamine 1-phosphate => N-Acetyl-alpha-D-glucosamine 1-phosphate. Acetyl-CoA + alpha-D-Glucosamine 1-phosphate <=> CoA + N-Acetyl-alpha-D-glucosamine 1-phosphate (R05332, EC 2.3.1.157). Catalysed by bifunctional UDP-N-acetylglucosamine pyrophosphorylase / glucosamine-1-phosphate N-acetyltransferase: glmU (SHYC_11250).
4. N-Acetyl-alpha-D-glucosamine 1-phosphate => UDP-N-acetyl-alpha-D-glucosamine. UTP + N-Acetyl-alpha-D-glucosamine 1-phosphate <=> Diphosphate + UDP-N-acetyl-alpha-D-glucosamine (R00416, EC 2.7.7.23). Catalysed by bifunctional UDP-N-acetylglucosamine pyrophosphorylase / glucosamine-1-phosphate N-acetyltransferase: glmU.
5. UDP-N-acetyl-alpha-D-glucosamine => UDP-N-acetyl-3-(1-carboxyvinyl)-D-glucosamine. Phosphoenolpyruvate + UDP-N-acetyl-alpha-D-glucosamine <=> UDP-N-acetyl-3-(1-carboxyvinyl)-D-glucosamine + Orthophosphate (R00660, EC 2.5.1.7). Catalysed by UDP-N-acetylglucosamine 1-carboxyvinyltransferase: murA-1 (SHYC_03660), murA-2 (SHYC_03780).
6. UDP-N-acetyl-3-(1-carboxyvinyl)-D-glucosamine => UDP-N-acetylmuramate. UDP-N-acetylmuramate + NAD+ <=> UDP-N-acetyl-3-(1-carboxyvinyl)-D-glucosamine + NADH + H+ (R03191, EC 1.3.1.98). Catalysed by UDP-N-acetylmuramate dehydrogenase: murB (SHYC_10050). Alternatively: UDP-N-acetylmuramate + NADP+ <=> UDP-N-acetyl-3-(1-carboxyvinyl)-D-glucosamine + NADPH + H+ (R03192, EC 1.3.1.98). Catalysed by UDP-N-acetylmuramate dehydrogenase: murB.

[UDP-Glc biosynthesis, Glc => UDP-Glc (module M00549, complete in this genome)]
1. alpha-D-Glucose => alpha-D-Glucose 6-phosphate. ATP + alpha-D-Glucose <=> ADP + alpha-D-Glucose 6-phosphate (R01786, EC 2.7.1.2). Catalysed by glucokinase: glck (SHYC_06845).
2. alpha-D-Glucose 6-phosphate <=> D-Glucose 1-phosphate. D-Glucose 1-phosphate <=> alpha-D-Glucose 6-phosphate (R00959, EC 5.4.2.2). Catalysed by phosphoglucomutase: pgcA (SHYC_09090).
3. D-Glucose 1-phosphate <=> UDP-glucose. UTP + D-Glucose 1-phosphate <=> Diphosphate + UDP-glucose (R00289, EC 2.7.7.9). Catalysed by UTP--glucose-1-phosphate uridylyltransferase: gtaB (SHYC_02545).

[Further reactions]
  D-Fructose 6-phosphate <=> D-Mannose 6-phosphate. D-Mannose 6-phosphate <=> D-Fructose 6-phosphate (R00772, EC 5.3.1.8). Catalysed by mannose-6-phosphate isomerase: manA (SHYC_03560).
  D-Glucosamine 6-phosphate => D-Fructose 6-phosphate. D-Glucosamine 6-phosphate + H2O <=> D-Fructose 6-phosphate + Ammonia (R00765, EC 3.5.99.6). Catalysed by glucosamine-6-phosphate deaminase: nagB-2 (SHYC_10800).
  UDP-N-acetyl-alpha-D-glucosamine <=> UDP-N-acetyl-D-mannosamine (R00420, EC 5.1.3.14). Catalysed by UDP-N-acetylglucosamine 2-epimerase (non-hydrolysing): mnaA (SHYC_03725).
  N-Acetyl-D-mannosamine 6-phosphate <=> N-Acetyl-D-glucosamine 6-phosphate. N-Acetyl-D-glucosamine 6-phosphate <=> N-Acetyl-D-mannosamine 6-phosphate (R02087, EC 5.1.3.9). Catalysed by N-acylglucosamine-6-phosphate 2-epimerase: nanE (SHYC_10805).
  N-Acetyl-D-glucosamine 6-phosphate => D-Glucosamine 6-phosphate. N-Acetyl-D-glucosamine 6-phosphate + H2O <=> D-Glucosamine 6-phosphate + Acetate (R02059, EC 3.5.1.25). Catalysed by N-acetylglucosamine-6-phosphate deacetylase: nagA (SHYC_04705).
  N-Acetyl-D-glucosamine => N-Acetyl-D-glucosamine 6-phosphate. Protein N(pi)-phospho-L-histidine + N-Acetyl-D-glucosamine <=> Protein histidine + N-Acetyl-D-glucosamine 6-phosphate (R05199, EC 2.7.1.193). Catalysed by sugar PTS system EIIA component: crr (SHYC_07375); N-acetylglucosamine PTS system EIICBA or EIICB component: SHYC_01850.
  Chitobiose => N-Acetyl-D-glucosamine. Chitobiose + H2O <=> 2 N-Acetyl-D-glucosamine (R00022, EC 3.2.1.52). Catalysed by beta-N-acetylhexosaminidase: SHYC_00990.
  N-Acetylmuramate => N-Acetylmuramic acid 6-phosphate. N-Acetylmuramate + Protein N(pi)-phospho-L-histidine <=> N-Acetylmuramic acid 6-phosphate + Protein histidine (R08559, EC 2.7.1.192). Catalysed by sugar PTS system EIIA component: crr.
  alpha-D-Glucose 6-phosphate <=> beta-D-Fructose 6-phosphate (R02740, EC 5.3.1.9). Catalysed by glucose-6-phosphate isomerase: pgi (SHYC_09460).
  alpha-D-Glucose 6-phosphate <=> D-Fructose 6-phosphate (R13199, EC 5.3.1.9). Catalysed by glucose-6-phosphate isomerase: pgi.
  D-Fructose => D-Fructose 6-phosphate. ATP + D-Fructose <=> ADP + D-Fructose 6-phosphate (R00760, EC 2.7.1.4). Catalysed by fructokinase: SHYC_11730.
  D-Glucose => alpha-D-Glucose 6-phosphate. Protein N(pi)-phospho-L-histidine + D-Glucose <=> Protein histidine + alpha-D-Glucose 6-phosphate (R02738, EC 2.7.1.199). Catalysed by sugar PTS system EIIA component: crr; maltose/glucose PTS system EIICB component: SHYC_10810; glucose PTS system EIICBA or EIICB component: ptsG (SHYC_07600).

[Modules complete in this genome]
  UDP-Glc biosynthesis, Glc => UDP-Glc (M00549)
  UDP-GlcNAc biosynthesis, prokaryotes, Fru-6P => UDP-GlcNAc (M00909)
  UDP-MurNAc biosynthesis, Fru-6P => UDP-MurNAc (M00995)
